Organism: Chara braunii
Source: MapMan bin assignment (PLAZA 5.0)

Phospholipid transverse translocation (14):
CBR_g6595, CBR_g38283, CBR_g7955, CBR_g6606, CBR_g80039, CBR_g48129, CBR_g38278, CBR_g26340, CBR_g26338, CBR_g40147, CBR_g12615, CBR_g34949, CBR_g29777, CBR_g26239

TGD importer complex (5):
CBR_g4088, CBR_g23946, CBR_g24384, CBR_g4089, CBR_g24153

Long-chain acyl-CoA synthetase (1):
CBR_g51973

MapMan bin: Lipid metabolism > lipid trafficking > endoplasmic reticulum-plastid lipid transfer
Identifier: 5.8.2
Parent bin: Lipid metabolism > lipid trafficking
Child terms with annotated genes: Lipid metabolism > lipid trafficking > endoplasmic reticulum-plastid lipid transfer > phospholipid transverse translocation (14); Lipid metabolism > lipid trafficking > endoplasmic reticulum-plastid lipid transfer > TGD lipid importer complex (5); Lipid metabolism > lipid trafficking > endoplasmic reticulum-plastid lipid transfer > long-chain acyl-CoA synthetase (LACS9) (1)
